A KEGG organism pathway
Organism: Arthrobacter jiangjiafuii (Prokaryotes > Bacteria > Actinomycetota > Arthrobacter)
Derived from the reference map by orthology, which does not show that the pathway is active here.

Interactions and regulation (reference wiring, genes placed by orthology):
* Key: -> activation, -| inhibition, => induced expression, =| repressed expression, --- binding, -+- dissociation, ..> indirect effect, -/- lost interaction, ... state change.
* beta-Lactam antibiotics -| KKR91_06530 [ftsI]
* beta-Lactam antibiotics -> KKR91_12965 [oppA] group (KKR91_12965 [oppA], KKR91_12960 [oppB], KKR91_12955 [oppC], KKR91_11670 [oppF], KKR91_12180 [oppF], KKR91_12950 [oppF]) (indirect effect)
* beta-Lactam antibiotics -> KKR91_06790 [blaR1]

Genes:
* KKR91_12965: ABC transporter substrate-binding protein [K15580]
* KKR91_12960: ABC transporter permease [K15581]
* KKR91_12955: ABC transporter permease [K15582]
* KKR91_11670: ABC transporter ATP-binding protein [K10823, K15583]
* KKR91_12180: ABC transporter ATP-binding protein [K10823, K15583]
* KKR91_12950: ABC transporter ATP-binding protein [K10823, K15583]
* KKR91_06790: M48 family metalloprotease [K02172]
* KKR91_06530: penicillin-binding protein 2 [K03587; EC 3.4.16.4]

The pathway described above: beta-Lactam resistance - Arthrobacter jiangjiafuii
KEGG pathway ajg01501
Class: Human Diseases > Drug resistance: antimicrobial
